AGORA2 Paenibacillus rubinfantis DSM 101191: Peptide metabolism
Organism: Paenibacillus rubinfantis DSM 101191
18 reactions and 5 genes.
Reactions are grouped by the subsystem they have in other AGORA2 strains.

reaction | equation | compartment | EC | gene rule | PMID
ALAASP1c: Hydrolysis of L-alanyl-L-aspartate | L-alanyl-L-aspartate + H2O <=> L-alanine + L-aspartate | cytoplasm | 3.4.11.23 | BN3277_RS14275 or BN3277_RS00285 or BN3277_RS10790 or BN3277_RS13960 or BN3277_RS22260 | -
ALAGLN1c: Hydrolysis of L-alanyl-L-glutamine | L-alanyl-L-glutamine + H2O <=> L-alanine + L-glutamine | cytoplasm | 3.4.11.23 | BN3277_RS00285 or BN3277_RS14275 or BN3277_RS10790 or BN3277_RS22260 or BN3277_RS13960 | -
ALAGLU1c: Hydrolysis of L-alanyl-L-glutamate | L-alanyl-L-glutamate + H2O <=> L-alanine + L-glutamate | cytoplasm | 3.4.11.23 | BN3277_RS14275 or BN3277_RS00285 or BN3277_RS10790 or BN3277_RS13960 or BN3277_RS22260 | -
ALAGLY1c: Hydrolysis of L-alanylglycine | L-alanylglycine + H2O <=> L-alanine + Glycine | cytoplasm | 3.4.11.23 | BN3277_RS10790 or BN3277_RS00285 or BN3277_RS14275 or BN3277_RS13960 or BN3277_RS22260 | -
ALAHIS1c: Hydrolysis of L-alanyl-L-histidine | L-alanyl-L-histidine + H2O <=> L-alanine + L-histidine | cytoplasm | 3.4.11.23 | BN3277_RS10790 or BN3277_RS00285 or BN3277_RS14275 or BN3277_RS22260 or BN3277_RS13960 | -
ALALEU1c: Hydrolysis of L-alanyl-L-leucine | L-alanyl-L-leucine + H2O <=> L-alanine + L-leucine | cytoplasm | 3.4.11.23 | BN3277_RS00285 or BN3277_RS14275 or BN3277_RS10790 or BN3277_RS22260 or BN3277_RS13960 | -
ALATHR1c: Hydrolysis of L-alanyl-L-threonine | L-alanyl-L-threonine + H2O <=> L-alanine + L-threonine | cytoplasm | 3.4.11.23 | BN3277_RS10790 or BN3277_RS14275 or BN3277_RS00285 or BN3277_RS13960 or BN3277_RS22260 | -
METALA1c: Hydrolysis of L-methionyl-L-alanine | H2O + L-methionyl-L-alanine <=> L-alanine + L-methionine | cytoplasm | 3.4.11.23 | BN3277_RS10790 or BN3277_RS00285 or BN3277_RS14275 or BN3277_RS22260 or BN3277_RS13960 | -
GLYMET1c: Hydrolysis of Glycyl-L-methionine | Glycyl-L-methionine + H2O <=> Glycine + L-methionine | cytoplasm | 3.4.11.23 | BN3277_RS00285 or BN3277_RS14275 or BN3277_RS10790 or BN3277_RS13960 or BN3277_RS22260 | -
GLYASN1c: Hydrolysis of Glycyl-L-asparagine | Glycyl-L-asparagine + H2O <=> L-asparagine + Glycine | cytoplasm | 3.4.11.23 | BN3277_RS10790 or BN3277_RS00285 or BN3277_RS14275 or BN3277_RS13960 or BN3277_RS22260 | -
GLYASP1c: Hydrolysis of Glycyl-L-aspartate | Glycyl-L-aspartate + H2O <=> L-aspartate + Glycine | cytoplasm | 3.4.11.23 | BN3277_RS00285 or BN3277_RS14275 or BN3277_RS10790 or BN3277_RS22260 or BN3277_RS13960 | -
GLYGLN1c: Hydrolysis of Glycyl-L-glutamine | Glycyl-L-glutamine + H2O <=> L-glutamine + Glycine | cytoplasm | 3.4.11.23 | BN3277_RS10790 or BN3277_RS00285 or BN3277_RS14275 or BN3277_RS22260 or BN3277_RS13960 | -
GLYGLU1c: Hydrolysis of Glycyl-L-glutamate | Glycyl-L-glutamate + H2O <=> L-glutamate + Glycine | cytoplasm | 3.4.11.23 | BN3277_RS10790 or BN3277_RS14275 or BN3277_RS00285 or BN3277_RS22260 or BN3277_RS13960 | -
GLYLEUHYDROc: Hydrolysis of Glycylleucine | Glycylleucine + H2O <=> Glycine + L-leucine | cytoplasm | 3.4.11.2 | BN3277_RS10790 or BN3277_RS14275 or BN3277_RS00285 or BN3277_RS22260 or BN3277_RS13960 | -
GLYPHEHYc: Hydrolysis of Glycylphenylalanine | Glycylphenylalanine + H2O <=> Glycine + L-phenylalanine | cytoplasm | 3.4.11.2 | BN3277_RS00285 or BN3277_RS14275 or BN3277_RS10790 or BN3277_RS22260 or BN3277_RS13960 | -
GLYPROPRO1c: Hydrolysis of Prolylglycine | Glycylproline + H2O <=> Glycine + L-proline | cytoplasm | 3.4.13.18 | BN3277_RS00285 or BN3277_RS14275 or BN3277_RS10790 or BN3277_RS13960 or BN3277_RS22260 | -
GLYTYR1c: Hydrolysis of Glycyl-L-tyrosine | Glycyl-L-tyrosine + H2O <=> Glycine + L-tyrosine | cytoplasm | 3.4.11.23 | BN3277_RS00285 or BN3277_RS14275 or BN3277_RS10790 or BN3277_RS22260 or BN3277_RS13960 | -
AMPTASEGC: Gly-Cys aminopeptidase | Gly-Cys + H2O => L-cysteine + Glycine | cytoplasm | - | BN3277_RS10790 or BN3277_RS14275 or BN3277_RS00285 or BN3277_RS22260 or BN3277_RS13960 | -